A KEGG organism pathway
Organism: Pontimicrobium sp. SW4 (Prokaryotes > Bacteria > Bacteroidota > Pontimicrobium)
The steps and any description are KEGG's general ones. This genome's genes are matched to them by orthology.
Only part of this genome's gene assignments is listed here.

## Reactions
- [Dihydrolipoyllysine-residue succinyltransferase] S-glutaryldihydrolipoyllysine => Glutaryl-CoA. Glutaryl-CoA + Enzyme N6-(dihydrolipoyl)lysine <=> CoA + [Dihydrolipoyllysine-residue succinyltransferase] S-glutaryldihydrolipoyllysine (R02571, EC 2.3.1.61). Catalysed by 2-oxoglutarate dehydrogenase E2 component (dihydrolipoamide succinyltransferase): odhB (ABGB03_13270).
- Enzyme N6-(dihydrolipoyl)lysine => Enzyme N6-(lipoyl)lysine. Enzyme N6-(dihydrolipoyl)lysine + NAD+ <=> Enzyme N6-(lipoyl)lysine + NADH + H+ (R07618, EC 1.8.1.4). Catalysed by dihydrolipoyl dehydrogenase: lpdA (ABGB03_05935), lpdA (ABGB03_07950).

The pathway described above: Lysine degradation - Pontimicrobium sp. SW4
KEGG pathway pons00310
Class: Metabolism > Amino acid metabolism
